A KEGG organism pathway
Organism: Ruminococcus bovis (Prokaryotes > Bacteria > Clostridia > Ruminococcus)
The steps and any description are KEGG's general ones. This genome's genes are matched to them by orthology.

[Reaction sequence 1]
1) Phosphatidate => CDP-diacylglycerol. CTP + Phosphatidate <=> Diphosphate + CDP-diacylglycerol (R01799, EC 2.7.7.41). Catalysed by phosphatidate cytidylyltransferase: E5Z56_11195.
2) CDP-diacylglycerol => Phosphatidylserine. CDP-diacylglycerol + L-Serine <=> CMP + Phosphatidylserine (R01800, EC 2.7.8.8). Catalysed by CDP-diacylglycerol---serine O-phosphatidyltransferase: E5Z56_04550.
3) Phosphatidylserine => Phosphatidylethanolamine. Phosphatidylserine <=> Phosphatidylethanolamine + CO2 (R02055, EC 4.1.1.65). Catalysed by phosphatidylserine decarboxylase: E5Z56_04545.

[Further reactions]
  Choline phosphate => CDP-choline. CTP + Choline phosphate <=> Diphosphate + CDP-choline (R01890, EC 2.7.7.15). Catalysed by choline-phosphate cytidylyltransferase: E5Z56_02525.
  1,2-Diacyl-sn-glycerol => Phosphatidate. ATP + 1,2-Diacyl-sn-glycerol <=> ADP + Phosphatidate (R02240, EC 2.7.1.107). Catalysed by diacylglycerol kinase (ATP): E5Z56_00365.
  sn-Glycerol 3-phosphate <=> Glycerone phosphate. sn-Glycerol 3-phosphate + NAD+ <=> Glycerone phosphate + NADH + H+ (R00842, EC 1.1.1.94). Catalysed by glycerol-3-phosphate dehydrogenase (NAD(P)+): E5Z56_09300.
  1-Acyl-sn-glycerol 3-phosphate => Phosphatidate. Phosphatidate + CoA <=> 1-Acyl-sn-glycerol 3-phosphate + Acyl-CoA (R02241, EC 2.3.1.51). Catalysed by 1-acyl-sn-glycerol-3-phosphate acyltransferase: E5Z56_11360.
  sn-Glycerol 3-phosphate <=> Glycerone phosphate. sn-Glycerol 3-phosphate + NADP+ <=> Glycerone phosphate + NADPH + H+ (R00844, EC 1.1.1.94). Catalysed by glycerol-3-phosphate dehydrogenase (NAD(P)+): E5Z56_09300.
  sn-Glycerol 3-phosphate => 1-Acyl-sn-glycerol 3-phosphate. Acyl phosphate + sn-Glycerol 3-phosphate <=> 1-Acyl-sn-glycerol 3-phosphate + Orthophosphate (R12241, EC 2.3.1.275). Catalysed by acyl phosphate:glycerol-3-phosphate acyltransferase: plsY (E5Z56_08230).
  CDP-diacylglycerol => Phosphatidylglycerophosphate. CDP-diacylglycerol + sn-Glycerol 3-phosphate <=> CMP + Phosphatidylglycerophosphate (R01801, EC 2.7.8.5). Catalysed by CDP-diacylglycerol---glycerol-3-phosphate 3-phosphatidyltransferase: pgsA (E5Z56_03470).
  CDP-diacylglycerol + Phosphatidylglycerol => Cardiolipin. Phosphatidylglycerol + CDP-diacylglycerol <=> Cardiolipin + CMP (R02030, EC 2.7.8.41). Catalysed by cardiolipin synthase (CMP-forming): E5Z56_01175.
  Phosphatidylglycerol => Cardiolipin. 2 Phosphatidylglycerol <=> Cardiolipin + Glycerol (R07390, EC 2.7.8.-). Catalysed by cardiolipin synthase A/B: cls (E5Z56_04430), cls (E5Z56_02035).

Name of this pathway: Glycerophospholipid metabolism - Ruminococcus bovis
KEGG pathway ruj00564
Class: Metabolism > Lipid metabolism

[Modules complete in this genome]
  Phosphatidylethanolamine (PE) biosynthesis, PA => PS => PE (M00093)
